Organism: Homo sapiens
Evidence: text mining, prediction, high-throughput screens or automatic expansion of pathway diagrams; not curated as such by hand

Text-mined or predicted regulation:
- Transcription factors without a cited paper, each regulates transcription of [this gene product]: CEBPA, E2F4, ETS1, FOS, FOXA1, SOX2, TFAP2C [PAZAR, DoRothEA confidence D]; CTCF [ENCODE-proximal, PAZAR, DoRothEA confidence D]; HES1 [ReMap, DoRothEA confidence D]

Target: FAM221A
Identifier: A4D161
Protein name: Protein FAM221A